Pathway: Methane metabolism - Bifidobacterium longum subsp. longum KACC 91563
KEGG pathway blk00680
Organism: Bifidobacterium longum subsp. longum KACC 91563 (Prokaryotes > Bacteria > Actinomycetota > Bifidobacterium)
Derived from the reference map by orthology, which does not show that the pathway is active here.
Class: Metabolism > Energy metabolism

Methane is metabolized principally by methanotrophs and methanogens in the global carbon cycle. Methanotrophs consume methane as the only source of carbon, while methanogens produce methane as a metabolic byproduct. Methylotrophs, which are microorganisms that can obtain energy for growth by oxidizing one-carbon compounds, such as methanol and methane, are situated between methanotrophs and methanogens. Methanogens can obtain energy for growth by converting a limited number of substrates to methane under anaerobic conditions. Three types of methanogenic pathways are known: CO2 to methane, methanol to methane, and acetate to methane. Methanogens use 2-mercaptoethanesulfonate (CoM; coenzyme M) as the terminal methyl carrier in methanogenesis and have four enzymes for CoM biosynthesis. Coenzyme B-Coenzyme M heterodisulfide reductase (Hdr), requiring for the final reaction steps of methanogenic pathway, is divided into two types: cytoplasmic HdrABC in most methanogens and membrane-bound HdrED in Methanosarcina species. In methanotrophs and methyltrophs methane is oxidized to form formaldehyde, which is at the diverging point for further oxidation to CO2 for energy source and assimilation for biosynthesis. There are three pathways that convert formaldehyde to C2 or C3 compounds: serine pathway, ribulose monophosphate pathway, and xylulose monophosphate pathway. The first two pathways are found in prokaryotes and the third is found in yeast. As a special case of methylotrophs, various amines can be used as carbon sources in trimethylamine metabolism.

Serine biosynthesis, glycerate-3P => serine (module M00020, complete in this genome):
Step 1: 3-Phospho-D-glycerate => 3-Phosphonooxypyruvate. 3-Phospho-D-glycerate + NAD+ <=> 3-Phosphonooxypyruvate + NADH + H+ (R01513, EC 1.1.1.95). Catalysed by D-3-phosphoglycerate dehydrogenase / 2-oxoglutarate reductase: BLNIAS_00982.
Step 2: 3-Phosphonooxypyruvate => O-Phospho-L-serine. O-Phospho-L-serine + 2-Oxoglutarate <=> 3-Phosphonooxypyruvate + L-Glutamate (R04173, EC 2.6.1.52). Catalysed by phosphoserine aminotransferase: BLNIAS_00397.
Step 3: O-Phospho-L-serine => L-Serine. O-Phospho-L-serine + H2O <=> L-Serine + Orthophosphate (R00582, EC 3.1.3.3). Catalysed by phosphoserine phosphatase: BLNIAS_00668.

Further reactions:
- Glycine => L-Serine. 5,10-Methylenetetrahydrofolate + Glycine + H2O <=> Tetrahydrofolate + L-Serine (R00945, EC 2.1.2.1). Catalysed by glycine hydroxymethyltransferase: BLNIAS_01911.
- 2-Phospho-D-glycerate <=> Phosphoenolpyruvate. 2-Phospho-D-glycerate <=> Phosphoenolpyruvate + H2O (R00658, EC 4.2.1.11). Catalysed by enolase 1/2/3: BLNIAS_01896.
- Phosphoenolpyruvate => Oxaloacetate. Orthophosphate + Oxaloacetate <=> H2O + Phosphoenolpyruvate + CO2 (R00345, EC 4.1.1.31). Catalysed by phosphoenolpyruvate carboxylase: ppc (BLNIAS_02776).
- Acetate <=> Acetyl phosphate. ATP + Acetate <=> ADP + Acetyl phosphate (R00315, EC 2.7.2.1). Catalysed by acetate kinase: ackA (BLNIAS_01819).
- Acetyl phosphate <=> Acetyl-CoA. Acetyl-CoA + Orthophosphate <=> CoA + Acetyl phosphate (R00230, EC 2.3.1.8). Catalysed by phosphate acetyltransferase: BLNIAS_01817.
- Glycerone phosphate <=> D-Fructose 1,6-bisphosphate. D-Fructose 1,6-bisphosphate <=> Glycerone phosphate + D-Glyceraldehyde 3-phosphate (R01068, EC 4.1.2.13). Catalysed by fructose-bisphosphate aldolase, class II: BLNIAS_02699.
- L-Serine => 5,10-Methylenetetrahydromethanopterin. L-Serine + 5,6,7,8-Tetrahydromethanopterin <=> 5,10-Methylenetetrahydromethanopterin + Glycine + H2O (R09099, EC 2.1.2.1). Catalysed by glycine hydroxymethyltransferase: BLNIAS_01911.
- 2-Phospho-D-glycerate <=> 3-Phospho-D-glycerate (R01518, EC 5.4.2.11). Catalysed by 2,3-bisphosphoglycerate-dependent phosphoglycerate mutase: BLNIAS_00391, BLNIAS_01195.

Compounds on the reference map, across all species:
CO2; Pyruvate; Acetyl-CoA; Acetate; Oxaloacetate; Glycine; Glyoxylate; Formate; L-Serine; Formaldehyde; Phosphoenolpyruvate; L-Tyrosine; D-Fructose 6-phosphate; Tetrahydrofolate; Glycerone phosphate; D-Glyceraldehyde 3-phosphate; Methanol; 5,10-Methylenetetrahydrofolate; (S)-Malate; Hydroxypyruvate; Glycerone; 3-Phospho-D-glycerate; D-Ribulose 5-phosphate; Methylamine; Acetyl phosphate; D-Xylulose 5-phosphate; CO; D-Glycerate; 2-Oxoadipate; D-Fructose 1,6-bisphosphate; Tyramine; Dimethylamine; Trimethylamine; Sulfoacetaldehyde; 2-Phospho-D-glycerate; Methanofuran; Coenzyme F420; Formylmethanofuran; O-Phospho-L-serine; S-Formylglutathione; N-Methyl-L-glutamate; Reduced coenzyme F420; Trimethylamine N-oxide; 5,6,7,8-Tetrahydromethanopterin; 5-Formyl-5,6,7,8-tetrahydromethanopterin; Methane; 3-Phosphonooxypyruvate; Coenzyme M; 2-(Methylthio)ethanesulfonate; 5,10-Methenyltetrahydromethanopterin; L-Malyl-CoA; 5,10-Methylenetetrahydromethanopterin; 5-Methyl-5,6,7,8-tetrahydromethanopterin; Coenzyme B; 5-Amino-6-(1-D-ribitylamino)uracil; Coenzyme M 7-mercaptoheptanoylthreonine-phosphate heterodisulfide; 3-Sulfopyruvate; D-arabino-Hex-3-ulose 6-phosphate; (2R)-O-Phospho-3-sulfolactate; (2R)-3-Sulfolactate; S-(Hydroxymethyl)glutathione; (R)-(Homo)2-citrate; 2-Oxopimelate; 2-Oxosuberate; 7-Oxoheptanoic acid; 7-Mercaptoheptanoic acid; 7-Mercaptoheptanoylthreonine; (-)-threo-Iso(homo)2-citrate; (R)-(Homo)3-citrate; (-)-threo-Iso(homo)3-citrate; 5-Methyl-H4SPT; Tetrahydrosarcinapterin; Coenzyme F420-3; Coenzyme F420-1; Coenzyme F420-0; 7,8-Didemethyl-8-hydroxy-5-deazariboflavin; (2S)-Lactyl-2-diphospho-5'-guanosine; (2S)-2-Phospholactate; cis-(Homo)2-aconitate; cis-(Homo)3-aconitate; gamma-Glutamyltyramine; (5-Formylfuran-3-yl)methyl phosphate; [5-(Aminomethyl)furan-3-yl]methyl phosphate; [5-(Aminomethyl)furan-3-yl]methyl diphosphate; (4-{4-[2-(gamma-L-Glutamylamino)ethyl]phenoxymethyl}furan-2-yl)methanamine; 5-Amino-5-(4-hydroxybenzyl)-6-(D-ribitylimino)-5,6-dihydrouracil; Dehydro coenzyme F420-0; Enolpyruvoyl-2-diphospho-5'-guanosine

Modules complete in this genome:
- Serine biosynthesis, glycerate-3P => serine (M00020)

Related pathways:
- Glycolysis / Gluconeogenesis; Pentose phosphate pathway; Glycine, serine and threonine metabolism; Lysine biosynthesis; Glyoxylate and dicarboxylate metabolism; Other carbon fixation pathways; Riboflavin metabolism; Folate biosynthesis; Nitrogen metabolism; Sulfur metabolism
